A KEGG organism pathway
Organism: Methylomarinovum caldicuralii (Prokaryotes > Bacteria > other Gammaproteobacteria > Methylomarinovum)
Genes are placed on KEGG's reference pathway by orthology. The organism may not use every step.

Reaction sequence 1 (genes listed for only part of it):
(1) Triacylglycerol => 1,2-Diacyl-sn-glycerol. Triacylglycerol + H2O <=> 1,2-Diacyl-sn-glycerol + Fatty acid (R02250, EC 3.1.1.3). Catalysed by triacylglycerol lipase: MIT9_P1291.
(2) 1,2-Diacyl-sn-glycerol => 1-Acylglycerol. 1,2-Diacyl-sn-glycerol + H2O <=> 1-Acylglycerol + Fatty acid (R02687, EC 3.1.1.3). Catalysed by triacylglycerol lipase: MIT9_P1291.
(3) 1-Acylglycerol => Glycerol. Reaction R01351. No gene is listed for this step.

Further reactions:
1-Acyl-sn-glycerol 3-phosphate => Phosphatidate. Phosphatidate + CoA <=> 1-Acyl-sn-glycerol 3-phosphate + Acyl-CoA (R02241, EC 2.3.1.51). Catalysed by 1-acyl-sn-glycerol-3-phosphate acyltransferase: MIT9_P2304.
Acyl phosphate + sn-Glycerol 3-phosphate => 1-Acyl-sn-glycerol 3-phosphate. Acyl phosphate + sn-Glycerol 3-phosphate <=> 1-Acyl-sn-glycerol 3-phosphate + Orthophosphate (R12241, EC 2.3.1.275). Catalysed by acyl phosphate:glycerol-3-phosphate acyltransferase: MIT9_P1935.
1,2-Diacyl-sn-glycerol => Phosphatidate. ATP + 1,2-Diacyl-sn-glycerol <=> ADP + Phosphatidate (R02240, EC 2.7.1.107). Catalysed by diacylglycerol kinase (ATP): MIT9_P1545.
Glycerone => Glycerone phosphate. Phosphoenolpyruvate + Glycerone <=> Pyruvate + Glycerone phosphate (R01012, EC 2.7.1.121). Catalysed by phosphoenolpyruvate---glycerone phosphotransferase subunit DhaK: MIT9_P0864; phosphoenolpyruvate---glycerone phosphotransferase subunit DhaL: MIT9_P0865.
D-Glycerate => 3-Phospho-D-glycerate. ATP + D-Glycerate <=> ADP + 3-Phospho-D-glycerate (R01514, EC 2.7.1.31). Catalysed by D-glycerate 3-kinase: MIT9_P0478.
Acyl-[acyl-carrier protein] => Acyl phosphate. Acyl-[acyl-carrier protein] + Orthophosphate <=> Acyl phosphate + Acyl-carrier protein (R12240, EC 2.3.1.274). Catalysed by phosphate acyltransferase: MIT9_P1866.

Name of this pathway: Glycerolipid metabolism - Methylomarinovum caldicuralii
KEGG pathway mcau00561
Class: Metabolism > Lipid metabolism
